Protein glycosylation in Desulfovibrio piger

Class: Protein modification. Proteins placed by automatic annotation (unreviewed entries).

Other members. Genes: DESPIGER_1210 (A0A1K1LED4)
